Organism: Allofrancisella frigidaquae. Proteins placed by automatic annotation (unreviewed entries).

Sub-pathway: carbamoyl phosphate from bicarbonate
Step 1 of 1: carbamoyl-phosphate synthase (glutamine-hydrolyzing) (EC 6.3.5.5). Genes: carA (E3E15_00045, A0A6M3HVM6)
  hydrogencarbonate + L-glutamine + 2 ATP + H2O = carbamoyl phosphate + L-glutamate + 2 ADP + phosphate + 2 H(+) [RHEA:18633]
  L-glutamine + H2O = L-glutamate + NH4(+) [RHEA:15889]
Step 1 of 1: carbamoyl-phosphate synthase (glutamine-hydrolyzing) (EC 6.3.5.5); carbamoyl-phosphate synthase (ammonia) (EC 6.3.4.16). Genes: carB (E3E15_00040, A0A6M3HRM7)
  hydrogencarbonate + L-glutamine + 2 ATP + H2O = carbamoyl phosphate + L-glutamate + 2 ADP + phosphate + 2 H(+) [RHEA:18633]
  hydrogencarbonate + NH4(+) + 2 ATP = carbamoyl phosphate + 2 ADP + phosphate + 2 H(+) [RHEA:18029]

Pathway: L-arginine biosynthesis (amino-acid biosynthesis) in Allofrancisella frigidaquae.
